One subsystem of EMBL GEMs Flavobacterium saccharophilum DSM 1811, a genome-scale metabolic model of Flavobacterium saccharophilum DSM 1811: 11 reactions and 7 genes.
The model file names no subsystems; reactions are grouped by the subsystem or pathway that their identifiers have in BiGG, VMH, KEGG or MetaCyc, so a group may be only a fragment of its pathway.

1. Dihydroxy acid dehydratase  2 3 dihydroxy 3 methylpentanoate
   (R)-2,3-Dihydroxy-3-methylpentanoate => H2O + R 2 Oxo 3 methylpentanoate  (cytosol)

2. Isoleucine dehydrogenase, EC 1.4.1.20, 1.4.1.9
   H2O + L-Isoleucine + NAD+ <=> H+ + NADH + Ammonium + R 2 Oxo 3 methylpentanoate  (cytosol)
   Genes: WP_072975802.1

3. Imidazole glycerol 3 phosphate synthase, EC 2.4.2.-, 4.1.3.-, 4.3.2.
   L-Glutamine + 5-[(5-phospho-1-deoxyribulos-1-ylamino)methylideneamino]-1-(5-phosphoribosyl)imidazole-4-carboxamide => 5-Amino-1-(5-Phospho-D-ribosyl)imidazole-4-carboxamide + D-erythro-1-(Imidazol-4-yl)glycerol 3-phosphate + L-Glutamate + 2 H+  (cytosol)
   Genes: WP_072970772.1

4. Histidinol phosphate transaminase, EC 2.6.1.9
   L-Glutamate + 3-(Imidazol-4-yl)-2-oxopropyl phosphate => 2-Oxoglutarate + H+ + L-Histidinol phosphate  (cytosol)
   Genes: WP_072974596.1

5. Imidazolonepropionase, EC 3.5.2, 3.5.2.7
   H2O + 4-Imidazolone-5-propanoate => N-Formimidoyl-L-glutamate  (cytosol)
   Genes: WP_072972020.1

6. Methylmalonate semialdehyde dehydrogenase  acylating
   CoA + NAD+ + S Methylmalonate semialdehyde => CO2 + NADH + Propanoyl-CoA  (cytosol)

7. Phosphoribosyl AMP cyclohydrolase, EC 3.5.4.19
   H+ + H2O + 1-(5-Phosphoribosyl)-AMP => 1-(5-Phosphoribosyl)-5-[(5-phosphoribosylamino)methylideneamino]imidazole-4-carboxamide  (cytosol)
   Genes: WP_072970771.1

8. O succinylhomoserine lyase  methanethiol, EC 4.2.99.9
   O-Succinyl-L-homoserine + Methanethiol => H+ + L-Methionine + Succinate  (cytosol)

9. L methionine S oxide reductase  H2O2
   Hydrogen peroxide + L-Methionine => H2O + L Methionine S oxide  (cytosol)
   Genes: WP_072970697.1

10. L methionine S oxide reductase  trdrd, EC 1.8.4.13, 1.8.4.14
   Reduced thioredoxin + L Methionine S oxide => H2O + L-Methionine + Oxidized thioredoxin  (cytosol)
   Genes: WP_072970697.1

11. Tryptophanase  L cysteine, EC 4.4.1.1, 4.4.1.28, 4.4.1.8
   L-Cysteine + H2O => H+ + Hydrogen sulfide + Ammonium + Pyruvate  (cytosol)
   Genes: WP_072969793.1

Subsystem: Amino acids and related molecules